Bacterial cellulose biosynthesis in Burkholderia ambifaria AMMD

Class: Glycan metabolism. Proteins placed by automatic annotation (unreviewed entries).

Member: cellulose synthase (UDP-forming) (EC 2.4.1.12). Genes: Bamb_1263 (Q0BGA2)
  [(1->4)-beta-D-glucosyl](n) + UDP-alpha-D-glucose = [(1->4)-beta-D-glucosyl](n+1) + UDP + H(+) [RHEA:19929]
Other members. Genes: Bamb_1260 (Q0BGA5), Bamb_1258 (Q0BGA7)
